Reactions with no subsystem in Chryseobacterium piperi CTM
Subsystem of EMBL GEMs Chryseobacterium piperi CTM, a genome-scale metabolic model of Chryseobacterium piperi CTM. It holds 21 reactions and 11 genes.

- Arsenate + Reduced thioredoxin → Arsenite + H2O + Oxidized thioredoxin in the cytosol. Arsenate reductase (thioredoxin) (EC 1.20.4.4), encoded by WP_034685015.1.
- 2 S-Adenosyl-L-methionine + Coproporphyrinogen III + 2 Nicotinamide adenine dinucleotide phosphate - reduced + 2 Ferredoxin (oxidized form 4:2) → 2 CO2 + 2 5'-Deoxyadenosine + 2 H+ + 2 L-Methionine + 2 Nicotinamide adenine dinucleotide phosphate + Protoporphyrinogen IX + 2 Ferredoxin (reduced form 4:2) in the cytosol. Oxygen Independent coproporphyrinogen-III oxidase, encoded by WP_084675677.1.
- 0.000215957 10-Formyltetrahydrofolate + 0.497466 L-Alanine + 0.000215957 S-Adenosyl-L-methionine + 0.286451 L-Arginine + 0.233442 L-Asparagine + 0.233442 L-Aspartate + 52.4155 ATP + 0.00504062 Calcium + 0.00504062 Chloride + 0.000557809 Coenzyme A + 9.68419e-05 Co2+ + 0.129292 CTP + 0.000686609 Cu2+ + 0.0886878 L-Cysteine + 0.0253397 DATP + 0.0261638 DCTP + 0.0261638 DGTP + 0.0253397 DTTP + 0.000215957 Flavin adenine dinucleotide oxidized + 0.00650293 Fe2+ + 0.00756142 Fe3+ + 0.254849 L-Glutamine + 0.254849 L-Glutamate + 0.59329 Glycine + 0.208303 GTP + 47.0666 H2O + 0.0917461 L-Histidine + 0.281354 L-Isoleucine + 0.189029 Potassium + 0.436303 L-Leucine + 0.332324 L-Lysine + 0.148832 L-Methionine + 0.00840103 Magnesium + 0.000215957 5,10-Methylenetetrahydrofolate + 0.000669178 Mn2+ + 9.68419e-05 Menaquinol 8 + 0.00177318 Nicotinamide adenine dinucleotide + 0.000432883 Nicotinamide adenine dinucleotide phosphate + 0.179414 L-Phenylalanine + 0.214074 L-Proline + 0.000215957 Pyridoxal 5'-phosphate + 0.000215957 Riboflavin + 0.208977 L-Serine + 0.004201 Sulfate + 0.000215957 5,6,7,8-Tetrahydrofolate + 0.000215957 Thiamine diphosphate + 0.245675 L-Threonine + 0.0550478 L-Tryptophan + 0.133541 L-Tyrosine + 0.0968419 Undecaprenyl-diphospho-N-acetylmuramoyl-(N-acetylglucosamine)-L-ala-D-glu-meso-2,6-diaminopimeloyl-D-ala-D-ala + 0.139553 UTP + 0.409798 L-Valine + 0.000330231 Zinc → 52.2462 ADP + 52.2462 H+ + 52.242 Phosphate + 0.749462 Diphosphate in the cytosol. Biomass reaction, no gene assigned.
- L-Homocysteine + L-Serine → H2O + L Cystathionine in the cytosol. Cystathionine b synthase, no gene assigned.
- H2O + L Cystathionine → 2-Oxobutanoate + L-Cysteine + Ammonium in the cytosol. Cystathionine g lyase, encoded by WP_034687056.1.
- 2 Reduced glutathione + S-Sulfo-L-cysteine ⇌ L-Cysteine + Oxidized glutathione + H+ + Sulfite in the cytosol. SCYSSL, no gene assigned.
- (S)-3-Hydroxydodecanoyl-CoA ⇌ H2O + Trans Dodec 2 enoyl CoA in the cytosol. 3 hydroxyacyl CoA dehydratase  3 hydroxydodecanoyl CoA, no gene assigned.
- Oxidized glutathione + 2 H2O ⇌ 2 Reduced glutathione + Hydrogen peroxide in the extracellular space. Glutathione peroxidase, encoded by WP_034685108.1.
- Acetoacetyl-CoA + H+ + Nicotinamide adenine dinucleotide - reduced ⇌ Nicotinamide adenine dinucleotide + S 3 Hydroxybutyryl CoA in the cytosol. 3 hydroxyacyl CoA dehydrogenase  acetoacetyl CoA, encoded by WP_034686604.1 or WP_034686866.1.
- S 3 Hydroxybutyryl CoA ⇌ Crotonoyl-CoA + H2O in the cytosol. 3 hydroxyacyl CoA dehydratase  3 hydroxybutanoyl CoA, no gene assigned.
- 3-Oxohexanoyl-CoA + Coenzyme A → Acetyl-CoA + Butanoyl-CoA in the cytosol. 3-ketoacyl-CoA thiolase (EC 2.3.1.9), encoded by WP_034680641.1.
- Acetoacetyl-CoA + Acetyl-CoA + H2O → Coenzyme A + H+ + Hydroxymethylglutaryl CoA in the cytosol. Hydroxymethylglutaryl CoA synthase (ir) (EC 2.3.3.10), encoded by WP_034686175.1.
- 2 H+ + 2 Nicotinamide adenine dinucleotide phosphate - reduced + Hydroxymethylglutaryl CoA → Coenzyme A + 2 Nicotinamide adenine dinucleotide phosphate + R Mevalonate in the cytosol. Hydroxymethylglutaryl CoA reductase (ir) (EC 1.1.1.34), encoded by WP_034683703.1.
- 3-Oxooctanoyl-CoA + Coenzyme A → Acetyl-CoA + Hexanoyl-CoA (n-C6:0CoA) in the cytosol. 3-ketoacyl-CoA thiolase (EC 2.3.1.9), encoded by WP_034680641.1.
- 3-Oxodecanoyl-CoA + Coenzyme A → Acetyl-CoA + Octanoyl-CoA (n-C8:0CoA) in the cytosol. 3-ketoacyl-CoA thiolase (EC 2.3.1.9), encoded by WP_034680641.1.
- 3-Oxododecanoyl-CoA + Coenzyme A → Acetyl-CoA + Decanoyl-CoA (n-C10:0CoA) in the cytosol. 3-ketoacyl-CoA thiolase (EC 2.3.1.9), encoded by WP_034680641.1.
- 3-Oxotetradecanoyl-CoA + Coenzyme A → Acetyl-CoA + Dodecanoyl-CoA (n-C12:0CoA) in the cytosol. 3-ketoacyl-CoA thiolase (EC 2.3.1.9), encoded by WP_034680641.1.
- 3-Oxohexadecanoyl-CoA + Coenzyme A → Acetyl-CoA + Tetradecanoyl-CoA (n-C14:0CoA) in the cytosol. 3-ketoacyl-CoA thiolase (EC 2.3.1.9), encoded by WP_034680641.1.
- Nicotinate D-ribonucleotide + Diphosphate ⇌ H+ + Nicotinate + 5-Phospho-alpha-D-ribose 1-diphosphate in the cytosol. Nicotinate phosphoribosyltransferase, no gene assigned.
- 3-Phospho-D-glyceroyl phosphate + ADP ⇌ 3-Phospho-D-glycerate + ATP in the cytosol. Phosphoglycerate kinase, encoded by WP_034684537.1.
- 3-Phospho-D-glycerate ⇌ D-Glycerate 2-phosphate in the cytosol. Phosphoglycerate mutase (EC 5.4.2.12), encoded by WP_034682869.1.